Organism: Desulfofundulus salinus. Proteins placed by automatic annotation (unreviewed entries).

Sub-pathway: phenylpyruvate from prephenate
Step 1 of 1: prephenate dehydratase (EC 4.2.1.51). Genes: pheA (D7024_05705, A0A494WU60)
  prephenate + H(+) = 3-phenylpyruvate + CO2 + H2O [RHEA:21648]

Pathway: L-phenylalanine biosynthesis (amino-acid biosynthesis) in Desulfofundulus salinus.
